# Valine, leucine and isoleucine biosynthesis - Rodentibacter pneumotropicus
KEGG pathway rpne00290
Organism: Rodentibacter pneumotropicus (Prokaryotes > Bacteria > other Gammaproteobacteria > Rodentibacter)
The steps and any description are KEGG's general ones. This genome's genes are matched to them by orthology.
Class: Metabolism > Amino acid metabolism

## Valine/isoleucine biosynthesis, pyruvate => valine / 2-oxobutanoate => isoleucine (module M00019, complete in this genome)
1. Pyruvate => (S)-2-Acetolactate. (S)-2-Acetolactate + CO2 <=> 2 Pyruvate (R00226, EC 2.2.1.6). Catalysed by acetolactate synthase I/II/III large subunit: ilvG_2 (NCTC8284_00148), ilvI_1 (NCTC8284_01664); acetolactate synthase I/III small subunit: ilvH (NCTC8284_01666); acetolactate synthase II small subunit: ilvM (NCTC8284_00146).
2. (S)-2-Acetolactate <=> 3-Hydroxy-3-methyl-2-oxobutanoic acid (R05071, EC 1.1.1.86). Catalysed by ketol-acid reductoisomerase: ilvC_1 (NCTC8284_00318), ilvC_2 (NCTC8284_00319).
3. 3-Hydroxy-3-methyl-2-oxobutanoic acid <=> (R)-2,3-Dihydroxy-3-methylbutanoate. (R)-2,3-Dihydroxy-3-methylbutanoate + NADP+ <=> 3-Hydroxy-3-methyl-2-oxobutanoic acid + NADPH + H+ (R04440, EC 1.1.1.86). Catalysed by ketol-acid reductoisomerase: ilvC_1, ilvC_2.
* Alternative to steps 2-3: (S)-2-Acetolactate => (R)-2,3-Dihydroxy-3-methylbutanoate. (R)-2,3-Dihydroxy-3-methylbutanoate + NADP+ <=> (S)-2-Acetolactate + NADPH + H+ (R04439, EC 1.1.1.86). Catalysed by ketol-acid reductoisomerase: ilvC_1, ilvC_2.
4. (R)-2,3-Dihydroxy-3-methylbutanoate => 3-Methyl-2-oxobutanoic acid. (R)-2,3-Dihydroxy-3-methylbutanoate <=> 3-Methyl-2-oxobutanoic acid + H2O (R04441, EC 4.2.1.9). Catalysed by dihydroxy-acid dehydratase: ilvD (NCTC8284_00144).
5. 3-Methyl-2-oxobutanoic acid => L-Valine. L-Valine + 2-Oxoglutarate <=> 3-Methyl-2-oxobutanoic acid + L-Glutamate (R01214, EC 2.6.1.42). Catalysed by branched-chain amino acid aminotransferase: ilvE_1 (NCTC8284_01525).
6. New starting compound: 2-Oxobutanoate => (S)-2-Aceto-2-hydroxybutanoate. Pyruvate + 2-Oxobutanoate <=> (S)-2-Aceto-2-hydroxybutanoate + CO2 (R08648, EC 2.2.1.6). Catalysed by acetolactate synthase I/II/III large subunit: ilvG_2, ilvI_1; acetolactate synthase I/III small subunit: ilvH; acetolactate synthase II small subunit: ilvM.
7. (S)-2-Aceto-2-hydroxybutanoate <=> (R)-3-Hydroxy-3-methyl-2-oxopentanoate (R05069, EC 1.1.1.86). Catalysed by ketol-acid reductoisomerase: ilvC_1, ilvC_2.
8. (R)-3-Hydroxy-3-methyl-2-oxopentanoate <=> (R)-2,3-Dihydroxy-3-methylpentanoate. (R)-2,3-Dihydroxy-3-methylpentanoate + NADP+ <=> (R)-3-Hydroxy-3-methyl-2-oxopentanoate + NADPH + H+ (R05068, EC 1.1.1.86). Catalysed by ketol-acid reductoisomerase: ilvC_1, ilvC_2.
9. (R)-2,3-Dihydroxy-3-methylpentanoate => (S)-3-Methyl-2-oxopentanoic acid. (R)-2,3-Dihydroxy-3-methylpentanoate <=> (S)-3-Methyl-2-oxopentanoic acid + H2O (R05070, EC 4.2.1.9). Catalysed by dihydroxy-acid dehydratase: ilvD.
10. (S)-3-Methyl-2-oxopentanoic acid => L-Isoleucine. L-Isoleucine + 2-Oxoglutarate <=> (S)-3-Methyl-2-oxopentanoic acid + L-Glutamate (R02199, EC 2.6.1.42). Catalysed by branched-chain amino acid aminotransferase: ilvE_1.

## Leucine biosynthesis, 2-oxoisovalerate => 2-oxoisocaproate (module M00432, complete in this genome)
1. 3-Methyl-2-oxobutanoic acid + Acetyl-CoA => alpha-Isopropylmalate. alpha-Isopropylmalate + CoA <=> Acetyl-CoA + 3-Methyl-2-oxobutanoic acid + H2O (R01213, EC 2.3.3.13). Catalysed by 2-isopropylmalate synthase: leuA_3 (NCTC8284_01047).
2. alpha-Isopropylmalate <=> (2R,3S)-3-Isopropylmalate. alpha-Isopropylmalate <=> 2-Isopropylmaleate + H2O (R03968, EC 4.2.1.33). Catalysed by 3-isopropylmalate/(R)-2-methylmalate dehydratase large subunit: leuC (NCTC8284_01043); 3-isopropylmalate/(R)-2-methylmalate dehydratase small subunit: leuD (NCTC8284_01042). Then: (2R,3S)-3-Isopropylmalate <=> 2-Isopropylmaleate + H2O (R04001, EC 4.2.1.33). Catalysed by 3-isopropylmalate/(R)-2-methylmalate dehydratase large subunit: leuC; 3-isopropylmalate/(R)-2-methylmalate dehydratase small subunit: leuD.
3. (2R,3S)-3-Isopropylmalate => 4-Methyl-2-oxopentanoate. (2R,3S)-3-Isopropylmalate + NAD+ <=> (2S)-2-Isopropyl-3-oxosuccinate + NADH + H+ (R04426, EC 1.1.1.85). Catalysed by 3-isopropylmalate dehydrogenase: leuB (NCTC8284_01044). Then: 4-Methyl-2-oxopentanoate + CO2 <=> (2S)-2-Isopropyl-3-oxosuccinate (R01652). Non-enzymatic.

## Isoleucine biosynthesis, pyruvate => 2-oxobutanoate (module M00535, partly present)
1. Pyruvate => (R)-2-Methylmalate. Reaction R07399. No gene is listed for this step.
2. (R)-2-Methylmalate => 2-Methylmaleate. (R)-2-Methylmalate <=> 2-Methylmaleate + H2O (R03896, EC 4.2.1.35). Catalysed by 3-isopropylmalate/(R)-2-methylmalate dehydratase large subunit: leuC; 3-isopropylmalate/(R)-2-methylmalate dehydratase small subunit: leuD.
3. 2-Methylmaleate => D-erythro-3-Methylmalate. 2-Methylmaleate + H2O <=> D-erythro-3-Methylmalate (R03898, EC 4.2.1.35). Catalysed by 3-isopropylmalate/(R)-2-methylmalate dehydratase large subunit: leuC; 3-isopropylmalate/(R)-2-methylmalate dehydratase small subunit: leuD.
4. D-erythro-3-Methylmalate => 2-Oxobutanoate. 2-Oxobutanoate + CO2 + NADH + H+ <=> D-erythro-3-Methylmalate + NAD+ (R00994, EC 1.1.1.85). Catalysed by 3-isopropylmalate dehydrogenase: leuB.

## Further reactions
* 3-Methyl-2-oxobutanoic acid <=> L-Valine. L-Valine + Pyruvate <=> 3-Methyl-2-oxobutanoic acid + L-Alanine (R01215, EC 2.6.1.66). Catalysed by alanine-synthesizing transaminase: NCTC8284_01147.
* L-Leucine <=> 4-Methyl-2-oxopentanoate. L-Leucine + 2-Oxoglutarate <=> 4-Methyl-2-oxopentanoate + L-Glutamate (R01090, EC 2.6.1.42). Catalysed by branched-chain amino acid aminotransferase: ilvE_1.

## Modules complete in this genome
* Valine/isoleucine biosynthesis, pyruvate => valine / 2-oxobutanoate => isoleucine (M00019)
* Leucine biosynthesis, 2-oxoisovalerate => 2-oxoisocaproate (M00432)
